DTDP-L-rhamnose biosynthesis in Filobacillus milosensis

Class: Carbohydrate biosynthesis. Proteins placed by automatic annotation (unreviewed entries).

Member: dTDP-4-dehydrorhamnose 3,5-epimerase (EC 5.1.3.13). Genes: rfbC (E3U55_14125, A0A4Y8IDW4)
  dTDP-4-dehydro-6-deoxy-alpha-D-glucose = dTDP-4-dehydro-beta-L-rhamnose [RHEA:16969]
Other members. Genes: rfbD (E3U55_14130, A0A4Y8IHL6)
